Organism: Pseudohaemophilus paraphrohaemolyticus. Proteins placed by automatic annotation (unreviewed entries).

Sub-pathway: UMP from uridine
Step 1 of 1: uridine/cytidine kinase (EC 2.7.1.48). Genes: udk (DPV92_00090, A0A369ZU05)
  uridine + ATP = UMP + ADP + H(+) [RHEA:16825]
  cytidine + ATP = CMP + ADP + H(+) [RHEA:24674]

Sub-pathway: uracil from uridine (phosphorylase route)
Step 1 of 1: uridine phosphorylase (EC 2.4.2.3); pyrimidine-nucleoside phosphorylase (EC 2.4.2.2). Genes: DPV92_03980 (A0A369ZPQ4)
  uridine + phosphate = alpha-D-ribose 1-phosphate + uracil [RHEA:24388]

Sub-pathway: UMP from uracil
Step 1 of 1: uracil phosphoribosyltransferase (EC 2.4.2.9). Genes: upp (DPV92_00310, A0A369ZU44)
  UMP + diphosphate = 5-phospho-alpha-D-ribose 1-diphosphate + uracil [RHEA:13017]

Pathway: UMP biosynthesis via salvage pathway (pyrimidine metabolism) in Pseudohaemophilus paraphrohaemolyticus.
